Organism: Leeuwenhoekiella aequorea. Proteins placed by automatic annotation (unreviewed entries).

Sub-pathway: glutaryl-CoA from L-lysine
Step 6 of 6: dihydrolipoyllysine-residue succinyltransferase (EC 2.3.1.61). Genes: DSM00_395 (A0A4Q0PCV9)
  N(6)-[(R)-dihydrolipoyl]-L-lysyl-[protein] + succinyl-CoA = N(6)-[(R)-S(8)-succinyldihydrolipoyl]-L-lysyl-[protein] + CoA [RHEA:15213]

Pathway: L-lysine degradation via saccharopine pathway (amino-acid degradation) in Leeuwenhoekiella aequorea.
